Organism: Paeniglutamicibacter cryotolerans. Proteins placed by automatic annotation (unreviewed entries).

Sub-pathway: iminoaspartate from L-aspartate (dehydrogenase route)
Step 1 of 1: aspartate dehydrogenase (EC 1.4.1.21). Genes: nadX (E9229_003170, A0A839QMV7)
  L-aspartate + NADP(+) + H2O = oxaloacetate + NH4(+) + NADPH + H(+) [RHEA:11784]
  L-aspartate + NAD(+) + H2O = oxaloacetate + NH4(+) + NADH + H(+) [RHEA:11788]

Sub-pathway: iminoaspartate from L-aspartate (oxidase route)
Step 1 of 1: L-aspartate oxidase (EC 1.4.3.16). Genes: E9229_002631 (A0A839QKU4)
  L-aspartate + O2 = iminosuccinate + H2O2 [RHEA:25876]

Sub-pathway: nicotinate D-ribonucleotide from nicotinate
Step 1 of 1: nicotinate phosphoribosyltransferase (EC 6.3.4.21). Genes: E9229_002594 (A0A839QLB4)
  5-phospho-alpha-D-ribose 1-diphosphate + nicotinate + ATP + H2O = nicotinate beta-D-ribonucleotide + ADP + phosphate + diphosphate [RHEA:36163]

Sub-pathway: quinolinate from L-kynurenine
Step 2 of 3: kynureninase (EC 3.7.1.3). Genes: E9229_001805 (A0A839QLH6)
  3-hydroxy-L-kynurenine + H2O = 3-hydroxyanthranilate + L-alanine + H(+) [RHEA:25143]
  L-kynurenine + H2O = anthranilate + L-alanine + H(+) [RHEA:16813]

Sub-pathway: quinolinate from iminoaspartate
Step 1 of 1: quinolinate synthase (EC 2.5.1.72). Genes: nadA (E9229_002630, A0A839QJR2)
  iminosuccinate + dihydroxyacetone phosphate = quinolinate + phosphate + 2 H2O + H(+) [RHEA:25888]

Sub-pathway: nicotinate D-ribonucleotide from quinolinate
Step 1 of 1: nicotinate-nucleotide diphosphorylase (carboxylating) (EC 2.4.2.19). Genes: E9229_002632 (A0A839QWQ5)
  nicotinate beta-D-ribonucleotide + CO2 + diphosphate = quinolinate + 5-phospho-alpha-D-ribose 1-diphosphate + 2 H(+) [RHEA:12733]

Sub-pathway: deamido-NAD(+) from nicotinate D-ribonucleotide
Step 1 of 1: nicotinate-nucleotide adenylyltransferase (EC 2.7.7.18). Genes: nadD (E9229_003210, A0A839QMZ6)
  nicotinate beta-D-ribonucleotide + ATP + H(+) = deamido-NAD(+) + diphosphate [RHEA:22860]

Sub-pathway: NAD(+) from deamido-NAD(+) (ammonia route)
Step 1 of 1: NAD(+) synthase (EC 6.3.1.5). Genes: nadE (E9229_001293, A0A839QPE7)
  deamido-NAD(+) + NH4(+) + ATP = AMP + diphosphate + NAD(+) + H(+) [RHEA:21188]

Pathway: NAD(+) biosynthesis (cofactor biosynthesis) in Paeniglutamicibacter cryotolerans.
